N-acetylneuraminate degradation in Clostridium vincentii

Class: Amino-sugar metabolism. Proteins placed by automatic annotation (unreviewed entries).

Sub-pathway: D-fructose 6-phosphate from N-acetylneuraminate
Step 3 of 5: N-acylglucosamine-6-phosphate 2-epimerase (EC 5.1.3.9). Genes: nanE (CLVI_24330, A0A2T0BC89)
  an N-acyl-D-glucosamine 6-phosphate = an N-acyl-D-mannosamine 6-phosphate [RHEA:23932]
Step 5 of 5: glucosamine-6-phosphate deaminase (EC 3.5.99.6). Genes: nagB (CLVI_29060, A0A2T0BAI9)
  alpha-D-glucosamine 6-phosphate + H2O = beta-D-fructose 6-phosphate + NH4(+) [RHEA:12172]
